Pathway: Biosynthesis of various antibiotics - Saccharothrix syringae
KEGG pathway ssyi00998
Organism: Saccharothrix syringae (Prokaryotes > Bacteria > Actinomycetota > Saccharothrix)
The steps and any description are KEGG's general ones. This genome's genes are matched to them by orthology.
Class: Metabolism > Biosynthesis of other secondary metabolites

## Reactions
Anthraniloyl-CoA => 2-Methylquinolin-4-ol. Anthraniloyl-CoA + 2 Malonyl-CoA <=> 2-Methylquinolin-4-ol + 3 CO2 + 3 CoA (R12049, EC 2.3.1.-). Catalysed by acyl carrier protein: EKG83_07650, EKG83_15095, EKG83_16110, EKG83_22555, EKG83_31010.
Phosphoenolpyruvate <=> 3-Phosphonopyruvate (R00661, EC 5.4.2.9). Catalysed by phosphoenolpyruvate phosphomutase: EKG83_20790.
3-Phosphonopyruvate => Phosphonoacetaldehyde. 3-Phosphonopyruvate <=> Phosphonoacetaldehyde + CO2 (R04053, EC 4.1.1.82). Catalysed by phosphonopyruvate decarboxylase: aepY (EKG83_20795).
L-Aspartate => (2S)-2-Nitrobutanedioate. L-Aspartate + 3 NADPH + 3 H+ + 3 Oxygen <=> (2S)-2-Nitrobutanedioate + 3 NADP+ + 4 H2O (R12907, EC 1.14.13.248). Catalysed by L-aspartate N-monooxygenase (nitrosuccinate-forming): EKG83_10135, EKG83_27695.
(2S)-2-Nitrobutanedioate => Nitrite. (2S)-2-Nitrobutanedioate <=> Fumarate + Nitrite (R12947, EC 4.3.99.5). Catalysed by nitrosuccinate lyase: pcaB (EKG83_10130), EKG83_27600.

## Compounds on the reference map, across all species
ATP; Pyruvate; Acetyl-CoA; L-Glutamate; 2-Oxoglutarate; Oxaloacetate; L-Aspartate; FMN; L-Arginine; L-Serine; Phosphoenolpyruvate; L-Ornithine; L-Tyrosine; Malonyl-CoA; D-Fructose 6-phosphate; Nitrite; D-Glucose 6-phosphate; Anthranilate; Isopentenyl diphosphate; 3-Phospho-D-glycerate; Chorismate; Prephenate; D-Erythrose 4-phosphate; Geranylgeranyl diphosphate; L-Aspartate 4-semialdehyde; trans,trans-Farnesyl diphosphate; O-Acetyl-L-serine; O-Phospho-L-serine; 3-(4-Hydroxyphenyl)pyruvate; Puromycin; Pentalenene; Anthraniloyl-CoA; 3-Phosphonopyruvate; Phosphonoacetaldehyde; L-2,3-Diaminopropanoate; N(omega)-Hydroxyarginine; 2-Hydroxyethylphosphonate; (S)-2-Hydroxypropylphosphonate; Fosfomycin; 3'-Keto-3'-deoxy-ATP; 3'-Keto-3'-deoxy-AMP; 3'-Amino-3'-deoxy-AMP; N6,N6,O-Tridemethylpuromycin-5'-phosphate; N-Acetyl-N6,N6,O-tridemethylpuromycin-5'-phosphate; N-Acetyl-N6,O-didemethylpuromycin-5'-phosphate; N-Acetyl-O-demethylpuromycin-5'-phosphate; N-Acetyl-O-demethylpuromycin; N-Acetylpuromycin; Hydroxyurea; Cycloserine; Fumagillin; Aurachin D; 3-Amino-4-hydroxybenzoate; Kanosamine; Kanosamine 6-phosphate; Terpentetriene; Terpentedienyl diphosphate; Pentalen-13-al; Pentalenolactone F; Pentalenolactone D; 1-Deoxy-11-oxopentalenate; Neopentalenolactone D; 1-Deoxy-11beta-hydroxypentalenate; 1-Deoxypentalenate; Pentalenate; Pentalenolactone; O-Ureido-L-serine; O-Ureido-D-serine; 3-Dehydro-D-glucose 6-phosphate; L-Dihydroanticapsin; L-Anticapsin; Bacilysin; 3-[(4R)-4-Hydroxycyclohexa-1,5-dien-1-yl]-2-oxopropanoate; N3-Fumaroyl-L-2,3-diaminopropanoate; Dapdiamide A; Dapdiamide B; Dapdiamide C; 3-{[(2E)-4-Amino-4-oxobut-2-enoyl]amino}-L-alanine; 3-[(1E,4R)-4-Hydroxycyclohex-2-en-1-ylidene]-2-oxopropanoate; (3E)-3-[(1R,5R,6S)-5-Hydroxy-7-oxabicyclo[4.1.0]heptan-2-ylidene]-2-oxopropanoate; 3-[(1R,2S,5R,6S)-5-Hydroxy-7-oxabicyclo[4.1.0]heptan-2-yl]-2-oxopropanoate; Terpentecin; Aurachin B; 4-Hydroxy-2-methyl-3-oxo-4-[(2E,6E)-farnesyl]-3,4-dihydroquinoline 1-oxide; Aurachin C; N-[(2S)-2-Amino-2-carboxyethyl]-L-glutamate; 8-Amino-8-demethylriboflavin; Roseoflavin; 8-Demethyl-8-(methylamino)riboflavin; 8-Demethyl-8-formylriboflavin 5'-phosphate; 8-Carboxy-8-demethylriboflavin 5'-phosphate; 8-Amino-8-demethylriboflavin 5'-phosphate; 2-Methylquinolin-4-ol; Aurachin B epoxide; Aurachin A; Cytidine 5'-{[hydroxy(2-hydroxyethyl)phosphonoyl]phosphate}; Cytidine 5'-({hydroxy[(S)-2-hydroxypropyl]phosphonoyl}phosphate); (2S)-2-Nitrobutanedioate; Cremeomycin; 3-Amino-2-hydroxy-4-methoxybenzoate; 3-Amino-2,4-dihydroxybenzoate; (+)-exo-beta-Bergamotene; Fumagillol; 5-Dehydrofumagillol; 5-Dehydro-6-demethoxyfumagillol; 5-Dehydro-6-demethoxy-6-hydroxyfumagillol; Prefumagillin; Dodecapentaenoyl-[acyl-carrier protein]

## Related pathways
Glycolysis / Gluconeogenesis; Citrate cycle (TCA cycle); Pentose phosphate pathway; Arginine biosynthesis; Alanine, aspartate and glutamate metabolism; Glycine, serine and threonine metabolism; Phenylalanine, tyrosine and tryptophan biosynthesis; Phosphonate and phosphinate metabolism; Terpenoid backbone biosynthesis
